EMBL GEMs Croceicoccus marinus E4A9: Nucleotide Salvage Pathway
Organism: Croceicoccus marinus E4A9
71 reactions and 40 genes.
The model file names no subsystems; reactions are grouped by the subsystem or pathway that their identifiers have in BiGG, VMH, KEGG or MetaCyc, so a group may be only a fragment of its pathway.

1. Adenylate kinase (ADK1), EC 2.7.4.3
   AMP + ATP <-> 2 ADP  (cytosol)
   Genes: WP_066843178.1

2. Adentylate kinase (GTP) (ADK3), EC 2.7.4.4
   AMP + GTP <-> ADP + GDP  (cytosol)
   Genes: WP_066843178.1

3. Adenylate cyclase (ADNCYC), EC 4.6.1.1
   ATP -> CAMP + Diphosphate  (cytosol)

4. 3',5'-cyclic-nucleotide phosphodiesterase (PDE1), EC 3.1.4.53
   CAMP + H2O -> AMP + H+  (cytosol)
   Genes: WP_066850457.1 or WP_083987702.1

5. Adenosine kinase (ADNK1), EC 2.7.1.74
   Adenosine + ATP -> ADP + AMP + H+  (cytosol)
   Genes: WP_066843178.1 or WP_066849197.1

6. AMP nucleosidase (AMPN), EC 3.2.2.4
   AMP + H2O -> Adenine + Alpha-D-Ribose 5-phosphate  (cytosol)
   Genes: WP_066845978.1

7. Adenine phosphoribosyltransferase (ADPT), EC 2.4.2.8
   Adenine + 5-Phospho-alpha-D-ribose 1-diphosphate -> AMP + Diphosphate  (cytosol)
   Genes: WP_066843918.1

8. Purine-nucleoside phosphorylase (Deoxyadenosine) (PUNP2), EC 2.4.2.1
   Deoxyadenosine + Phosphate <-> 2-Deoxy-D-ribose 1-phosphate + Adenine  (cytosol)

9. Deoxyuridine phosphorylase (DURIPP), EC 2.4.2.4
   Deoxyuridine + Phosphate <-> 2-Deoxy-D-ribose 1-phosphate + Uracil  (cytosol)
   Genes: WP_066850749.1

10. Thymidine phosphorylase (TMDPP), EC 2.4.2.4
   Phosphate + Thymidine <-> 2-Deoxy-D-ribose 1-phosphate + Thymine  (cytosol)
   Genes: WP_066850749.1

11. ATP amine hydrolysis (spontaneous) (ATPHs), EC 3.5.4.18
   ATP + H+ + H2O -> ITP + Ammonium  (cytosol)
   Genes: none (spontaneous)

12. Adentylate kinase (ITP) (ADK4)
   AMP + ITP <-> ADP + IDP  (cytosol)
   Genes: WP_066843178.1

13. Nucleoside triphosphate pyrophosphorylase (itp) (NTPP9), EC 3.6.1.8
   H2O + ITP -> H+ + IMP + Diphosphate  (cytosol)
   Genes: WP_066844905.1

14. Cytosine deaminase (CSND), EC 3.5.4.1
   Cytosine + H+ + H2O -> Ammonium + Uracil  (cytosol)
   Genes: WP_066847273.1

15. Cytidine deaminase (CYTD), EC 3.5.4.5
   Cytidine + H+ + H2O -> Ammonium + Uridine  (cytosol)
   Genes: WP_066842807.1

16. Uridine kinase  ATPUridine (URIK1), EC 2.7.1.48
   ATP + Uridine -> ADP + H+ + UMP  (cytosol)

17. UMP kinase (UMPK), EC 2.7.4.4
   ATP + UMP <-> ADP + UDP  (cytosol)
   Genes: WP_066843742.1 or WP_066845088.1

18. Cytidylate kinase (CMP) (CYTK1), EC 2.7.4.25
   ATP + CMP <-> ADP + CDP  (cytosol)
   Genes: WP_066843742.1

19. Nucleoside-diphosphate kinase (ATP:CDP) (NDPK3), EC 2.7.4.6
   ATP + CDP <-> ADP + CTP  (cytosol)
   Genes: WP_066846397.1

20. Nucleoside triphosphate pyrophosphorylase (ctp) (NTPP4), EC 3.6.1.8
   CTP + H2O -> CMP + H+ + Diphosphate  (cytosol)
   Genes: WP_066844211.1 or WP_087910489.1

21. Ribonucleoside-triphosphate reductase (CTP) (flavodoxin) (RNTR3c)
   CTP + Flavodoxin (reduced) - obsolete -> DCTP + H2O + Flavodoxin (oxidized) - obsolete  (cytosol)

22. DCTP deaminase (DCTPD), EC 3.5.4.13
   DCTP + H+ + H2O -> DUTP + Ammonium  (cytosol)
   Genes: WP_066842742.1

23. DUTP diphosphatase (DUTPDP), EC 3.6.1.23
   DUTP + H2O -> DUMP + H+ + Diphosphate  (cytosol)
   Genes: WP_066847726.1

24. Thymidylate synthase (TMDS), EC 2.1.1.45
   DUMP + 5,10-Methylenetetrahydrofolate -> 7,8-Dihydrofolate + DTMP  (cytosol)
   Genes: WP_066848309.1

25. DTMP kinase (DTMPK), EC 2.7.4.9
   ATP + DTMP <-> ADP + DTDP  (cytosol)
   Genes: WP_066844224.1

26. Nucleoside-diphosphate kinase (ATP:dTDP) (NDPK4), EC 2.7.4.6
   ATP + DTDP <-> ADP + DTTP  (cytosol)
   Genes: WP_066846397.1

27. Nucleoside triphosphate pyrophosphorylase (dttp) (NTPP7), EC 3.6.1.19
   DTTP + H2O -> DTMP + H+ + Diphosphate  (cytosol)
   Genes: WP_066844211.1

28. Uridylate kinase (dUMP) (URIDK2r), EC 2.7.4.9
   ATP + DUMP <-> ADP + DUDP  (cytosol)
   Genes: WP_066844224.1 or WP_066845088.1

29. Nucleoside-diphosphate kinase (ATP:dUDP) (NDPK6), EC 2.7.4.6
   ATP + DUDP <-> ADP + DUTP  (cytosol)
   Genes: WP_066846397.1

30. Nucleoside-diphosphate kinase (ATP:dCDP) (NDPK7), EC 2.7.4.6
   ATP + DCDP <-> ADP + DCTP  (cytosol)
   Genes: WP_066846397.1

31. Nucleoside triphosphate pyrophosphorylase (dctp) (NTPP3), EC 3.6.1.65
   DCTP + H2O -> DCMP + H+ + Diphosphate  (cytosol)
   Genes: WP_066844211.1 or WP_087910489.1

32. Cytidylate kinase (dCMP) (CYTK2), EC 2.7.4.25
   ATP + DCMP <-> ADP + DCDP  (cytosol)
   Genes: WP_066843742.1

33. Ribonucleoside-diphosphate reductase (CDP) (RNDR3), EC 1.17.4.1
   CDP + Reduced thioredoxin -> DCDP + H2O + Oxidized thioredoxin  (cytosol)
   Genes: WP_066842839.1

34. Deoxycytidine deaminase (DCYTD), EC 3.5.4.5
   Deoxycytidine + H+ + H2O -> Deoxyuridine + Ammonium  (cytosol)
   Genes: WP_066842807.1

35. Deoxyuridine kinase (ATP:Deoxyuridine) (DURIK1), EC 2.7.1.21
   ATP + Deoxyuridine -> ADP + DUMP + H+  (cytosol)
   Genes: WP_066845218.1

36. Diguanylate cyclase (DGUNC)
   2 GTP -> 2 Diphosphate + Cyclic diguanosine monophosphate  (cytosol)
   Genes: WP_066842374.1 or WP_066842805.1 or WP_066844204.1 or WP_066846289.1 or WP_066846671.1 or WP_066847901.1 or WP_083987897.1 or WP_087910562.1

37. Guanosine kinase (GSNK), EC 2.7.1.73
   ATP + Guanosine -> ADP + GMP + H+  (cytosol)
   Genes: WP_066845337.1

38. Guanylate kinase (GMP:ATP) (GK1), EC 2.7.4.8
   ATP + GMP <-> ADP + GDP  (cytosol)
   Genes: WP_066842554.1 or WP_083988027.1

39. GTP amine hydrolysis (spontaneous) (GTPHs)
   GTP + H+ + H2O -> Ammonium + XTP  (cytosol)
   Genes: none (spontaneous)

40. Nucleoside triphosphate pyrophosphorylase (xtp) (NTPP11), EC 3.6.1.66
   H2O + XTP -> H+ + Diphosphate + Xanthosine 5'-phosphate  (cytosol)
   Genes: WP_066844905.1

41. Hypoxanthine dehydrogenase (HXAND), EC 1.17.1.4
   H2O + Hypoxanthine + NAD+ -> H+ + NADH + Xanthine  (cytosol)
   Genes: WP_066844547.1 or (WP_066843250.1 and WP_066843252.1 and WP_066847688.1)

42. Xanthine dehydrogenase (XAND), EC 1.17.1.4
   H2O + NAD+ + Xanthine -> H+ + NADH + Urate  (cytosol)
   Genes: WP_066844547.1 or (WP_066843250.1 and WP_066843252.1 and WP_066847688.1)

43. Insosine kinase (INSK), EC 2.7.1.73
   ATP + Inosine -> ADP + H+ + IMP  (cytosol)
   Genes: WP_066845337.1

44. Linear diguanylate phosphodiesterase (LDGUNPD)
   H2O + 5-Phosphoguanylyl(3->5)guanosine -> 2 GMP + H+  (cytosol)

45. Nucleoside-diphosphate kinase (ATP:GDP) (NDPK1), EC 2.7.4.6
   ATP + GDP <-> ADP + GTP  (cytosol)
   Genes: WP_066846397.1

46. Nucleoside-diphosphate kinase (ATP:UDP) (NDPK2), EC 2.7.4.6
   ATP + UDP <-> ADP + UTP  (cytosol)
   Genes: WP_066846397.1

47. Nucleoside triphosphate pyrophosphorylase (utp) (NTPP8), EC 3.6.1.8
   H2O + UTP -> H+ + Diphosphate + UMP  (cytosol)
   Genes: WP_066844211.1

48. Nicotinate-nucleotide adenylyltransferase (NNATr), EC 2.7.7.18
   ATP + H+ + Nicotinate D-ribonucleotide <-> Deamino-NAD+ + Diphosphate  (cytosol)
   Genes: WP_066847479.1

49. 5'-nucleotidase (XMP) (NTD10pp), EC 3.1.3.5
   H2O + Xanthosine 5'-phosphate -> Phosphate + Xanthosine  (periplasm)
   Genes: WP_066846771.1

50. 5'-nucleotidase (IMP) (NTD11pp), EC 3.1.3.5
   H2O + IMP -> Inosine + Phosphate  (periplasm)
   Genes: WP_066846771.1

51. 5'-nucleotidase (UMP) (NTD2pp), EC 3.1.3.5
   H2O + UMP -> Phosphate + Uridine  (periplasm)
   Genes: WP_066846771.1

52. 5'-nucleotidase (dCMP) (NTD3pp), EC 3.1.3.89
   DCMP + H2O -> Deoxycytidine + Phosphate  (periplasm)
   Genes: WP_066846771.1

53. 5'-nucleotidase (CMP) (NTD4pp), EC 3.1.3.91
   CMP + H2O -> Cytidine + Phosphate  (periplasm)
   Genes: WP_066846771.1

54. 5'-nucleotidase (dTMP) (NTD5pp), EC 3.1.3.89
   DTMP + H2O -> Phosphate + Thymidine  (periplasm)
   Genes: WP_066846771.1

55. 5'-nucleotidase (dAMP) (NTD6pp), EC 3.1.3.89
   DAMP + H2O -> Deoxyadenosine + Phosphate  (periplasm)
   Genes: WP_066846771.1

56. 5'-nucleotidase (AMP) (NTD7pp), EC 3.1.3.5
   AMP + H2O -> Adenosine + Phosphate  (periplasm)
   Genes: WP_066846771.1

57. 5'-nucleotidase (dGMP) (NTD8pp), EC 3.1.3.89
   DGMP + H2O -> Deoxyguanosine + Phosphate  (periplasm)
   Genes: WP_066846771.1

58. 5'-nucleotidase (GMP) (NTD9pp), EC 3.1.3.5
   GMP + H2O -> Guanosine + Phosphate  (periplasm)
   Genes: WP_066846771.1

59. Nucleoside triphosphate pyrophosphorylase (gtp) (NTPP2), EC 3.6.1.8
   GTP + H2O -> GMP + H+ + Diphosphate  (cytosol)
   Genes: WP_066844211.1 or WP_087910489.1

60. Nucleoside triphosphate pyrophosphorylase (atp) (NTPP6), EC 3.6.1.8
   ATP + H2O -> AMP + H+ + Diphosphate  (cytosol)
   Genes: WP_066844211.1

61. Ribonucleoside-diphosphate reductase (ADP) (RNDR1), EC 1.17.4.1
   ADP + Reduced thioredoxin -> DADP + H2O + Oxidized thioredoxin  (cytosol)
   Genes: WP_066842839.1

62. Deoxyadenylate kinase (DADK), EC 2.7.4.3
   ATP + DAMP <-> ADP + DADP  (cytosol)
   Genes: WP_066843178.1 or WP_066845742.1

63. Nucleoside-diphosphate kinase (ATP:dADP) (NDPK8), EC 2.7.4.6
   ATP + DADP <-> ADP + DATP  (cytosol)
   Genes: WP_066846397.1

64. Nucleoside triphosphate pyrophosphorylase (datp) (NTPP5), EC 3.6.1.19
   DATP + H2O -> DAMP + H+ + Diphosphate  (cytosol)
   Genes: WP_066844211.1

65. Ribonucleoside-diphosphate reductase (GDP) (RNDR2), EC 1.17.4.1
   GDP + Reduced thioredoxin -> DGDP + H2O + Oxidized thioredoxin  (cytosol)
   Genes: WP_066842839.1

66. Deoxyguanylate kinase (dGMP:ATP) (DGK1), EC 2.7.4.8
   ATP + DGMP <-> ADP + DGDP  (cytosol)
   Genes: WP_066842554.1 or WP_083988027.1

67. Nucleoside-diphosphate kinase (ATP:dGDP) (NDPK5), EC 2.7.4.6
   ATP + DGDP <-> ADP + DGTP  (cytosol)
   Genes: WP_066846397.1

68. Nucleoside triphosphate pyrophosphorylase (dgtp) (NTPP1), EC 3.6.1.19
   DGTP + H2O -> DGMP + H+ + Diphosphate  (cytosol)
   Genes: WP_066844211.1 or WP_087910489.1

69. Nucleoside triphosphate tripolyhydrolase (NTPTP1), EC 3.1.5.1
   DGTP + H2O -> Deoxyguanosine + Inorganic triphosphate  (cytosol)
   Genes: WP_066845723.1

70. Ribonucleoside-diphosphate reductase (UDP) (RNDR4), EC 1.17.4.1
   Reduced thioredoxin + UDP -> DUDP + H2O + Oxidized thioredoxin  (cytosol)
   Genes: WP_066842839.1

71. Thymidine kinase (ATP:thymidine) (TMDK1), EC 2.7.1.21
   ATP + Thymidine -> ADP + DTMP + H+  (cytosol)
   Genes: WP_066845218.1